Organism: Durio zibethinus
Source: MapMan bin assignment (PLAZA 5.0)

Protein (20):
Duzib187G1887, Duzib205G0145, Duzib147G1028, Duzib068G0389, Duzib084G1047, Duzib205G0032, Duzib264G0136, Duzib205G1931, Duzib251G0673, Duzib084G1222, Duzib052G0043, Duzib106G0555, Duzib084G0810, Duzib128G0416, Duzib133G1140, Duzib114G0069, Duzib068G1350, Duzib128G0874, Duzib138G1263, Duzib093G1645

Tubulae formation factor (11):
Duzib114G0526 Duzib114G0618 Duzib160G0505 Duzib114G0100 Duzib235G0695 Duzib235G0772 Duzib114G0320 Duzib192G0927 Duzib114G0813 Duzib114G0663 Duzib192G0337

Regulatory E3 ubiquitin protein ligase (2):
Duzib150G0378, Duzib168G0939

Body formation factor (3):
Duzib052G0419, Duzib151G0113, Duzib213G0850

MapMan bin: Cell cycle organisation > cytokinesis > endoplasmic reticulum (ER) reorganisation
Identifier: 13.4.5
Parent bin: Cell cycle organisation > cytokinesis
Child terms with annotated genes: Cell cycle organisation > cytokinesis > endoplasmic reticulum (ER) reorganisation > ER-associated protein (Reticulon) (20); Cell cycle organisation > cytokinesis > endoplasmic reticulum (ER) reorganisation > ER tubulae formation factor (RHD3/RL) (11); Cell cycle organisation > cytokinesis > endoplasmic reticulum (ER) reorganisation > regulatory E3 ubiquitin protein ligase (LUNAPARK) (2); Cell cycle organisation > cytokinesis > endoplasmic reticulum (ER) reorganisation > ER body formation factor (NAIP) (3)
